Biotin biosynthesis in Stachybotrys chlorohalonatus IBT 40285

Class: Cofactor biosynthesis. Proteins placed by automatic annotation (unreviewed entries).

Other members. Genes: S40285_04467 (A0A084QIQ2), S40285_08927 (A0A084QZU5)
